Adenosylcobalamin biosynthesis in Thalassobacillus cyri

Class: Cofactor biosynthesis. Proteins placed by automatic annotation (unreviewed entries).

Sub-pathway: cob(II)yrinate a,c-diamide from sirohydrochlorin (anaerobic route)
Step 6 of 10: cobalt-precorrin-5B (C(1))-methyltransferase (EC 2.1.1.195). Genes: cbiD (SAMN05421743_11934, A0A1H4GY89)
  Co-precorrin-5B + S-adenosyl-L-methionine = Co-precorrin-6A + S-adenosyl-L-homocysteine [RHEA:26285]
Step 10 of 10: cobyrinate a,c-diamide synthase (glutamine-hydrolyzing) (EC 6.3.5.11). Genes: cbiA (SAMN05421743_101108, A0A1H3VNG6), cbiA (SAMN05421743_11939, A0A1H4GXW1)
  cob(II)yrinate + 2 L-glutamine + 2 ATP + 2 H2O = cob(II)yrinate a,c diamide + 2 L-glutamate + 2 ADP + 2 phosphate + 2 H(+) [RHEA:26289]

Sub-pathway: adenosylcobalamin from cob(II)yrinate a,c-diamide
Step 2 of 7: corrinoid adenosyltransferase (EC 2.5.1.17). Genes: SAMN05421743_12272 (A0A1H4H5Y3)
  2 cob(II)alamin + reduced [electron-transfer flavoprotein] + 2 ATP = 2 adenosylcob(III)alamin + 2 triphosphate + oxidized [electron-transfer flavoprotein] + 3 H(+) [RHEA:28671]
  2 cob(II)yrinate a,c diamide + reduced [electron-transfer flavoprotein] + 2 ATP = 2 adenosylcob(III)yrinate a,c-diamide + 2 triphosphate + oxidized [electron-transfer flavoprotein] + 3 H(+) [RHEA:11528]
Step 5 of 7: adenosylcobinamide-phosphate guanylyltransferase (EC 2.7.7.62); adenosylcobinamide kinase (EC 2.7.1.156). Genes: SAMN05421743_101117 (A0A1H3VP42)
  adenosylcob(III)inamide phosphate + GTP + H(+) = adenosylcob(III)inamide-GDP + diphosphate [RHEA:22712]
  adenosylcob(III)inamide + GTP = adenosylcob(III)inamide phosphate + GDP + H(+) [RHEA:15765]
  adenosylcob(III)inamide + ATP = adenosylcob(III)inamide phosphate + ADP + H(+) [RHEA:15769]
Step 7 of 7: adenosylcobinamide-GDP ribazoletransferase (EC 2.7.8.26). Genes: cobS (SAMN05421743_101118, A0A1H3VP76)
  alpha-ribazole + adenosylcob(III)inamide-GDP = adenosylcob(III)alamin + GMP + H(+) [RHEA:16049]
  alpha-ribazole 5'-phosphate + adenosylcob(III)inamide-GDP = adenosylcob(III)alamin 5'-phosphate + GMP + H(+) [RHEA:23560]

Not placed at a step:
Member: threonine-phosphate decarboxylase (EC 4.1.1.81). Genes: SAMN05421743_101116 (A0A1H3VQY2)
  O-phospho-L-threonine + H(+) = (R)-1-aminopropan-2-yl phosphate + CO2 [RHEA:11492]
Other members. Genes: cobQ (SAMN05421743_101109, A0A1H3VNM4), cobD (SAMN05421743_101115, A0A1H3VNW2), SAMN05421743_101120 (A0A1H3VR73), SAMN05421743_11932 (A0A1H4GVU1), SAMN05421743_11933 (A0A1H4GVX1), SAMN05421743_11935 (A0A1H4GWK9), SAMN05421743_11930 (A0A1H4GX29), SAMN05421743_11937 (A0A1H4GX70), SAMN05421743_11936 (A0A1H4GXS4)
